PlantSEED subsystem: Dhurrin degradation

Organism: Sorghum bicolor. PlantSEED functional roles with their genes and reactions; genes were assigned by protein similarity to curated Arabidopsis enzymes.

Dhurrinase beta-glucosidase (EC 3.2.1.-)
  genes: Sobic.008G079800
  H2O + Dhurrin <=> D-Glucose + (S)-4-Hydroxymandelonitrile
Cyanogenic beta-glucosidase dhurrinase 2 (EC 3.2.1.-)
  genes: Sobic.008G08040
  H2O + Dhurrin <=> D-Glucose + (S)-4-Hydroxymandelonitrile
Hydroxynitrile lyase (EC 4.1.2.11)
  genes: Sobic.004G33550
  (S)-4-Hydroxymandelonitrile <=> HCN + p-Hydroxybenzaldehyde

Class: Specialized metabolism

MetaCyc pathways covered: N/A; dhurrin degradation